A KEGG organism pathway
Organism: Sphingomonas donggukensis (Prokaryotes > Bacteria > Alphaproteobacteria > Sphingomonas)
Genes are placed on KEGG's reference pathway by orthology. The organism may not use every step.

[Reaction sequence 1 (genes listed for only part of it)]
1. GTP => Formamidopyrimidine nucleoside triphosphate. GTP + H2O <=> Formamidopyrimidine nucleoside triphosphate (R00428, EC 3.5.4.16). Catalysed by GTP cyclohydrolase IA: folE (M9980_03140).
2. Formamidopyrimidine nucleoside triphosphate => 2,5-Diaminopyrimidine nucleoside triphosphate. Formamidopyrimidine nucleoside triphosphate + H2O <=> 2,5-Diaminopyrimidine nucleoside triphosphate + Formate (R05046, EC 3.5.4.16). Catalysed by GTP cyclohydrolase IA: folE.
3. 2,5-Diaminopyrimidine nucleoside triphosphate <=> 2,5-Diamino-6-(5'-triphosphoryl-3',4'-trihydroxy-2'-oxopentyl)-amino-4-oxopyrimidine (R05048, EC 3.5.4.16). Catalysed by GTP cyclohydrolase IA: folE.
4. 2,5-Diamino-6-(5'-triphosphoryl-3',4'-trihydroxy-2'-oxopentyl)-amino-4-oxopyrimidine => 7,8-Dihydroneopterin 3'-triphosphate. 7,8-Dihydroneopterin 3'-triphosphate + H2O <=> 2,5-Diamino-6-(5'-triphosphoryl-3',4'-trihydroxy-2'-oxopentyl)-amino-4-oxopyrimidine (R04639, EC 3.5.4.16). Catalysed by GTP cyclohydrolase IA: folE.
5. 7,8-Dihydroneopterin 3'-triphosphate => Dihydroneopterin phosphate. Reaction R04638. No gene is listed for this step.
6. Dihydroneopterin phosphate => 7,8-Dihydroneopterin. Reaction R04621. No gene is listed for this step.
Alternative to steps 5-6: 7,8-Dihydroneopterin 3'-triphosphate => 7,8-Dihydroneopterin. 7,8-Dihydroneopterin 3'-triphosphate + 3 H2O <=> 7,8-Dihydroneopterin + 3 Orthophosphate (R04620, EC 3.1.3.1). Catalysed by alkaline phosphatase D: M9980_10370.
7. 7,8-Dihydroneopterin => 6-(Hydroxymethyl)-7,8-dihydropterin. 7,8-Dihydroneopterin <=> Glycolaldehyde + 6-(Hydroxymethyl)-7,8-dihydropterin (R03504, EC 4.1.2.25). Catalysed by 7,8-dihydroneopterin aldolase/epimerase/oxygenase: M9980_05510.
8. 6-(Hydroxymethyl)-7,8-dihydropterin => 6-Hydroxymethyl-7,8-dihydropterin diphosphate. ATP + 6-(Hydroxymethyl)-7,8-dihydropterin <=> AMP + 6-Hydroxymethyl-7,8-dihydropterin diphosphate (R03503, EC 2.7.6.3). Catalysed by 2-amino-4-hydroxy-6-hydroxymethyldihydropteridine diphosphokinase: folK (M9980_09060).
9. From the product of step 7: 6-(Hydroxymethyl)-7,8-dihydropterin => Dihydropteroate. 6-(Hydroxymethyl)-7,8-dihydropterin + 4-Aminobenzoate <=> Dihydropteroate + H2O (R03066, EC 2.5.1.15). Catalysed by dihydropteroate synthase: folP (M9980_12895).
10. From the product of step 8: 6-Hydroxymethyl-7,8-dihydropterin diphosphate => Dihydropteroate. 6-Hydroxymethyl-7,8-dihydropterin diphosphate + 4-Aminobenzoate <=> Diphosphate + Dihydropteroate (R03067, EC 2.5.1.15). Catalysed by dihydropteroate synthase: folP.
11. Dihydropteroate => Dihydrofolate. ATP + Dihydropteroate + L-Glutamate <=> ADP + Orthophosphate + Dihydrofolate (R02237, EC 6.3.2.12, 6.3.2.17). Catalysed by dihydrofolate synthase / folylpolyglutamate synthase: M9980_04645.
12. Dihydrofolate <=> Tetrahydrofolate. Tetrahydrofolate + NAD+ <=> Dihydrofolate + NADH + H+ (R00936, EC 1.5.1.3). Catalysed by dihydrofolate reductase: M9980_00675. Alternatively: Tetrahydrofolate + NADP+ <=> Dihydrofolate + NADPH + H+ (R00939, EC 1.5.1.3). Catalysed by dihydrofolate reductase: M9980_00675.

[Reaction sequence 2]
1. GTP => (8S)-3',8-Cyclo-7,8-dihydroguanosine 5'-triphosphate. GTP + S-Adenosyl-L-methionine + Reduced acceptor <=> (8S)-3',8-Cyclo-7,8-dihydroguanosine 5'-triphosphate + 5'-Deoxyadenosine + L-Methionine + Acceptor (R09394, EC 4.1.99.22). Catalysed by GTP 3',8-cyclase: moaA (M9980_03605).
2. (8S)-3',8-Cyclo-7,8-dihydroguanosine 5'-triphosphate => Precursor Z. (8S)-3',8-Cyclo-7,8-dihydroguanosine 5'-triphosphate + H2O <=> Precursor Z + Diphosphate (R11372, EC 4.6.1.17). Catalysed by cyclic pyranopterin monophosphate synthase: moaC (M9980_03855).
3. Precursor Z => Molybdopterin. Precursor Z + 2 Thiocarboxy-[sulfur-carrier protein] <=> Molybdopterin + 2 Sulfur-carrier protein (R09395, EC 2.8.1.12). Catalysed by molybdopterin synthase catalytic subunit: M9980_07130.
4. Molybdopterin => Adenylated molybdopterin. ATP + Molybdopterin <=> Diphosphate + Adenylated molybdopterin (R09726, EC 2.7.7.75). Catalysed by molybdopterin adenylyltransferase: moaB (M9980_04375).
5. Adenylated molybdopterin => Molybdoenzyme molybdenum cofactor. Adenylated molybdopterin + Molybdate <=> Molybdoenzyme molybdenum cofactor + AMP + H2O (R09735, EC 2.10.1.1). Catalysed by molybdopterin molybdotransferase: M9980_03850.

[Reaction sequence 3 (genes listed for only part of it)]
1. GTP => Formamidopyrimidine nucleoside triphosphate. Reaction R00428 (folE), as in step 1 of reaction sequence 1.
2. Formamidopyrimidine nucleoside triphosphate => 2,5-Diaminopyrimidine nucleoside triphosphate. Reaction R05046 (folE), as in step 2 of reaction sequence 1.
3. 2,5-Diaminopyrimidine nucleoside triphosphate => 2,5-Diamino-6-(5'-triphosphoryl-3',4'-trihydroxy-2'-oxopentyl)-amino-4-oxopyrimidine. Reaction R05048 (folE), as in step 3 of reaction sequence 1.
4. 2,5-Diamino-6-(5'-triphosphoryl-3',4'-trihydroxy-2'-oxopentyl)-amino-4-oxopyrimidine => 7,8-Dihydroneopterin 3'-triphosphate. Reaction R04639 (folE), as in step 4 of reaction sequence 1.
5. 7,8-Dihydroneopterin 3'-triphosphate => 6-Carboxy-5,6,7,8-tetrahydropterin. Reaction R09959. No gene is listed for this step.
6. 6-Carboxy-5,6,7,8-tetrahydropterin => 7-Carboxy-7-carbaguanine. 6-Carboxy-5,6,7,8-tetrahydropterin <=> 7-Carboxy-7-carbaguanine + Ammonia (R10002, EC 4.3.99.3). Catalysed by 7-carboxy-7-deazaguanine synthase: queE (M9980_01610).
7. 7-Carboxy-7-carbaguanine => 7-Cyano-7-carbaguanine. 2 ATP + Ammonia + 7-Carboxy-7-carbaguanine <=> 2 AMP + 2 Diphosphate + 7-Cyano-7-carbaguanine (R09978, EC 6.3.4.20). Catalysed by 7-cyano-7-deazaguanine synthase: queC (M9980_01605).
8. 7-Cyano-7-carbaguanine => 7-Aminomethyl-7-carbaguanine. 7-Aminomethyl-7-carbaguanine + 2 NADP+ <=> 7-Cyano-7-carbaguanine + 2 NADPH + 2 H+ (R07605, EC 1.7.1.13). Catalysed by 7-cyano-7-deazaguanine reductase: queF (M9980_00280).

[Further reactions]
GTP => 2,5-Diamino-6-(5-phospho-D-ribosylamino)pyrimidin-4(3H)-one. GTP + 4 H2O <=> Formate + 2,5-Diamino-6-(5-phospho-D-ribosylamino)pyrimidin-4(3H)-one + 2 Orthophosphate (R00425, EC 3.5.4.25). Catalysed by GTP cyclohydrolase II: ribA (M9980_12205); 3,4-dihydroxy 2-butanone 4-phosphate synthase / GTP cyclohydrolase II: ribB (M9980_11790).
7,8-Dihydroneopterin => 7,8-Dihydroxanthopterin. 7,8-Dihydroneopterin + Oxygen <=> 7,8-Dihydroxanthopterin + Formate + Glycolaldehyde (R11037, EC 1.13.11.81). Catalysed by 7,8-dihydroneopterin aldolase/epimerase/oxygenase: M9980_05510.
7,8-Dihydroneopterin <=> 7,8-Dihydromonapterin (R11073, EC 5.1.99.8). Catalysed by 7,8-dihydroneopterin aldolase/epimerase/oxygenase: M9980_05510.
Dihydrofolate <=> Folate. Dihydrofolate + NAD+ <=> Folate + NADH + H+ (R02235, EC 1.5.1.3). Catalysed by dihydrofolate reductase: M9980_00675.
Folate => Tetrahydrofolate. Tetrahydrofolate + 2 NAD+ <=> Folate + 2 NADH + 2 H+ (R00937, EC 1.5.1.3). Catalysed by dihydrofolate reductase: M9980_00675.
Tetrahydrofolate <=> THF-L-glutamate. ATP + Tetrahydrofolate + L-Glutamate <=> ADP + Orthophosphate + THF-L-glutamate (R00942, EC 6.3.2.17). Catalysed by dihydrofolate synthase / folylpolyglutamate synthase: M9980_04645.
Folate => Tetrahydrofolate. Tetrahydrofolate + 2 NADP+ <=> Folate + 2 NADPH + 2 H+ (R00940, EC 1.5.1.3). Catalysed by dihydrofolate reductase: M9980_00675.
Dihydrofolate <=> Folate. Dihydrofolate + NADP+ <=> Folate + NADPH + H+ (R02236, EC 1.5.1.3). Catalysed by dihydrofolate reductase: M9980_00675.
Tetrahydrobiopterin => 4a-Hydroxytetrahydrobiopterin. L-Phenylalanine + Tetrahydrobiopterin + Oxygen <=> L-Tyrosine + 4a-Hydroxytetrahydrobiopterin (R07211, EC 1.14.16.1). Catalysed by phenylalanine-4-hydroxylase: phhA (M9980_00125).
4a-Hydroxytetrahydrobiopterin => Dihydrobiopterin. 4a-Hydroxytetrahydrobiopterin <=> Dihydrobiopterin + H2O (R04734, EC 4.2.1.96). Catalysed by 4a-hydroxytetrahydrobiopterin dehydratase: M9980_10490.
7,8-Dihydrobiopterin => Tetrahydrobiopterin. Tetrahydrobiopterin + NADP+ <=> 7,8-Dihydrobiopterin + NADPH + H+ (R11765, EC 1.5.1.3). Catalysed by dihydrofolate reductase: M9980_00675.
Molybdoenzyme molybdenum cofactor => Guanylyl molybdenum cofactor. Molybdoenzyme molybdenum cofactor + GTP <=> Guanylyl molybdenum cofactor + Diphosphate (R11581, EC 2.7.7.77). Catalysed by molybdenum cofactor guanylyltransferase: M9980_04035.
Molybdoenzyme molybdenum cofactor => Cytidylyl molybdenum cofactor. Molybdoenzyme molybdenum cofactor + CTP <=> Cytidylyl molybdenum cofactor + Diphosphate (R11582, EC 2.7.7.76). Catalysed by molybdenum cofactor cytidylyltransferase: M9980_00075.
Chorismate => 4-Amino-4-deoxychorismate. Chorismate + L-Glutamine <=> 4-Amino-4-deoxychorismate + L-Glutamate (R01716, EC 2.6.1.85). Catalysed by para-aminobenzoate synthetase / 4-amino-4-deoxychorismate lyase: pabB (M9980_02940).
4-Amino-4-deoxychorismate => 4-Aminobenzoate. 4-Amino-4-deoxychorismate <=> 4-Aminobenzoate + Pyruvate (R05553, EC 4.1.3.38). Catalysed by para-aminobenzoate synthetase / 4-amino-4-deoxychorismate lyase: pabB.
THF-polyglutamate <=> THF-polyglutamate. ATP + THF-polyglutamate(n) + L-Glutamate <=> ADP + Orthophosphate + THF-polyglutamate(n+1) (R04241, EC 6.3.2.17). Catalysed by dihydrofolate synthase / folylpolyglutamate synthase: M9980_04645.

Name of this pathway: Folate biosynthesis - Sphingomonas donggukensis
KEGG pathway sdon00790
Class: Metabolism > Metabolism of cofactors and vitamins

[Modules complete in this genome]
Tetrahydrofolate biosynthesis, GTP => THF (M00126)
Molybdenum cofactor biosynthesis, GTP => molybdenum cofactor (M00880)
